Lipoprotein biosynthesis (N-acyl transfer) in Plectonema cf. radiosum LEGE 06105

Class: Protein modification. Proteins placed by automatic annotation (unreviewed entries).

Member: apolipoprotein N-acyltransferase (EC 2.3.1.269). Genes: lnt (IQ247_17185, A0A8J7F3R0)
  N-terminal S-1,2-diacyl-sn-glyceryl-L-cysteinyl-[lipoprotein] + a glycerophospholipid = N-acyl-S-1,2-diacyl-sn-glyceryl-L-cysteinyl-[lipoprotein] + a 2-acyl-sn-glycero-3-phospholipid + H(+) [RHEA:48228]
